Organism: Streptomyces katrae. Proteins placed by automatic annotation (unreviewed entries).

Sub-pathway: glycine from L-serine
Step 1 of 1: glycine hydroxymethyltransferase (EC 2.1.2.1). Genes: glyA (VR44_24535, A0A0F4J4X5), glyA (VR44_19815, A0A0F4J8F4), glyA (VR44_19220, A0A0F4JAY3)
  (6R)-5,10-methylene-5,6,7,8-tetrahydrofolate + glycine + H2O = (6S)-5,6,7,8-tetrahydrofolate + L-serine [RHEA:15481]

Pathway: glycine biosynthesis (amino-acid biosynthesis) in Streptomyces katrae.
